Cell wall organisation > cell wall proteins > hydroxyproline-rich glycoprotein activities > extensin activities
Amborella trichopoda, MapMan bin assignment (PLAZA 5.0)

Identifier: 21.4.1.3
Parent bin: Cell wall organisation > cell wall proteins > hydroxyproline-rich glycoprotein activities
Child terms with annotated genes: Cell wall organisation > cell wall proteins > hydroxyproline-rich glycoprotein activities > extensin activities > LRR-domain extensin (3); Cell wall organisation > cell wall proteins > hydroxyproline-rich glycoprotein activities > extensin activities > extensin glycosylation (3)

Cell wall organisation > cell wall proteins > hydroxyproline-rich glycoprotein activities > extensin activities > LRR-domain extensin (3):
- ATR1120G123
- ATR0217G003
- ATR0665G555

Cell wall organisation > cell wall proteins > hydroxyproline-rich glycoprotein activities > extensin activities > extensin glycosylation (3):
- ATR0568G062
- ATR0733G198
- ATR0824G115
